Glycolysis in Erwinia tasmaniensis Et1/99

Class: Carbohydrate degradation. Proteins placed by automatic annotation (unreviewed entries).

Sub-pathway: D-glyceraldehyde 3-phosphate and glycerone phosphate from D-glucose
Step 4 of 4: fructose-bisphosphate aldolase (EC 4.1.2.13). Genes: fba (ETA_28130, B2VF22)
  beta-D-fructose 1,6-bisphosphate = D-glyceraldehyde 3-phosphate + dihydroxyacetone phosphate [RHEA:14729]

Sub-pathway: pyruvate from D-glyceraldehyde 3-phosphate
Step 5 of 5: pyruvate kinase (EC 2.7.1.40). Genes: ETA_18130 (B2VEM9), pykA (ETA_14970, B2VJA2)
  pyruvate + ATP = phosphoenolpyruvate + ADP + H(+) [RHEA:18157]
